A KEGG organism pathway
Organism: Sphingomonas morindae (Prokaryotes > Bacteria > Alphaproteobacteria > Sphingomonas)
Genes are placed on KEGG's reference pathway by orthology. The organism may not use every step.
Only part of this genome's gene assignments is listed here.

Reaction sequence 1 (genes listed for only part of it)
Step 1: D-Glucose 1-phosphate => dTDP-glucose. dTTP + D-Glucose 1-phosphate <=> Diphosphate + dTDP-glucose (R02328, EC 2.7.7.24). Catalysed by glucose-1-phosphate thymidylyltransferase: rfbA (LHA26_13755).
Step 2: dTDP-glucose => dTDP-4-oxo-6-deoxy-D-glucose. dTDP-glucose <=> dTDP-4-oxo-6-deoxy-D-glucose + H2O (R06513, EC 4.2.1.46). Catalysed by dTDP-glucose 4,6-dehydratase: rfbB (LHA26_13750).
Step 3: dTDP-4-oxo-6-deoxy-D-glucose => dTDP-4-dehydro-beta-L-rhamnose. Reaction R06514.
Step 4: dTDP-4-dehydro-beta-L-rhamnose => dTDP-L-rhamnose. dTDP-L-rhamnose + NADP+ <=> dTDP-4-dehydro-beta-L-rhamnose + NADPH + H+ (R02777, EC 1.1.1.133). Catalysed by dTDP-4-dehydrorhamnose reductase: LHA26_17685.

Further reactions
* dTDP-6-deoxy-beta-L-talose <=> dTDP-L-rhamnose (R10279, EC 5.1.3.25). Catalysed by dTDP-L-rhamnose 4-epimerase: LHA26_05115.

This pathway is Polyketide sugar unit biosynthesis - Sphingomonas morindae.
KEGG pathway smor00523
Class: Metabolism > Metabolism of terpenoids and polyketides
